Pathway: Fatty acid degradation - Erythrobacter aureus
KEGG pathway err00071
Organism: Erythrobacter aureus (Prokaryotes > Bacteria > Alphaproteobacteria > Erythrobacter)
Projected from a reference pathway through KEGG orthologs, so not all of it need apply to this organism.
Only part of this genome's gene assignments is listed here.
Class: Metabolism > Lipid metabolism

beta-Oxidation (module M00087, complete in this genome):
1) Palmitoyl-CoA => trans-Hexadec-2-enoyl-CoA. Palmitoyl-CoA + FAD <=> trans-Hexadec-2-enoyl-CoA + FADH2 (R01279, EC 1.3.8.7, 1.3.8.8). Catalysed by acyl-CoA dehydrogenase: DVR09_00235, DVR09_00915, DVR09_04350, DVR09_05450, DVR09_08075, DVR09_14010; long-chain-acyl-CoA dehydrogenase: DVR09_13015.
2) trans-Hexadec-2-enoyl-CoA <=> (S)-3-Hydroxyhexadecanoyl-CoA. (S)-3-Hydroxyhexadecanoyl-CoA <=> trans-Hexadec-2-enoyl-CoA + H2O (R04738, EC 4.2.1.17). Catalysed by enoyl-CoA hydratase: DVR09_04765.
3) (S)-3-Hydroxyhexadecanoyl-CoA <=> 3-Oxopalmitoyl-CoA. (S)-3-Hydroxyhexadecanoyl-CoA + NAD+ <=> 3-Oxopalmitoyl-CoA + NADH + H+ (R04737, EC 1.1.1.35). Catalysed by 3-hydroxyacyl-CoA dehydrogenase: DVR09_13540.
4) 3-Oxopalmitoyl-CoA <=> Tetradecanoyl-CoA + Acetyl-CoA. Tetradecanoyl-CoA + Acetyl-CoA <=> CoA + 3-Oxopalmitoyl-CoA (R03991, EC 2.3.1.16). Catalysed by acetyl-CoA acyltransferase: DVR09_01695, DVR09_06025.
5) Tetradecanoyl-CoA => trans-Tetradec-2-enoyl-CoA. Tetradecanoyl-CoA + FAD <=> trans-Tetradec-2-enoyl-CoA + FADH2 (R03990, EC 1.3.8.7, 1.3.8.8). Catalysed by acyl-CoA dehydrogenase: DVR09_00235, DVR09_00915, DVR09_04350, DVR09_05450, DVR09_08075, DVR09_14010; long-chain-acyl-CoA dehydrogenase: DVR09_13015.
6) trans-Tetradec-2-enoyl-CoA <=> (S)-3-Hydroxytetradecanoyl-CoA. (S)-3-Hydroxytetradecanoyl-CoA <=> trans-Tetradec-2-enoyl-CoA + H2O (R04740, EC 4.2.1.17). Catalysed by enoyl-CoA hydratase: DVR09_04765.
7) (S)-3-Hydroxytetradecanoyl-CoA <=> 3-Oxotetradecanoyl-CoA. (S)-3-Hydroxytetradecanoyl-CoA + NAD+ <=> 3-Oxotetradecanoyl-CoA + NADH (R04739, EC 1.1.1.35). Catalysed by 3-hydroxyacyl-CoA dehydrogenase: DVR09_13540.
8) 3-Oxotetradecanoyl-CoA <=> Lauroyl-CoA + Acetyl-CoA. Lauroyl-CoA + Acetyl-CoA <=> CoA + 3-Oxotetradecanoyl-CoA (R03858, EC 2.3.1.16). Catalysed by acetyl-CoA acyltransferase: DVR09_01695, DVR09_06025.
9) Lauroyl-CoA => 2-trans-Dodecenoyl-CoA. Lauroyl-CoA + FAD <=> 2-trans-Dodecenoyl-CoA + FADH2 (R03857, EC 1.3.8.7, 1.3.8.8). Catalysed by acyl-CoA dehydrogenase: DVR09_00235, DVR09_00915, DVR09_04350, DVR09_05450, DVR09_08075, DVR09_14010; long-chain-acyl-CoA dehydrogenase: DVR09_13015.
10) 2-trans-Dodecenoyl-CoA <=> (S)-3-Hydroxydodecanoyl-CoA. (S)-3-Hydroxydodecanoyl-CoA <=> 2-trans-Dodecenoyl-CoA + H2O (R04170, EC 4.2.1.17). Catalysed by enoyl-CoA hydratase: DVR09_04765.
11) (S)-3-Hydroxydodecanoyl-CoA <=> 3-Oxododecanoyl-CoA. (S)-3-Hydroxydodecanoyl-CoA + NAD+ <=> 3-Oxododecanoyl-CoA + NADH + H+ (R04741, EC 1.1.1.35). Catalysed by 3-hydroxyacyl-CoA dehydrogenase: DVR09_13540.
12) 3-Oxododecanoyl-CoA <=> Decanoyl-CoA + Acetyl-CoA. Decanoyl-CoA + Acetyl-CoA <=> CoA + 3-Oxododecanoyl-CoA (R04742, EC 2.3.1.16). Catalysed by acetyl-CoA acyltransferase: DVR09_01695, DVR09_06025.
13) Decanoyl-CoA => trans-Dec-2-enoyl-CoA. Decanoyl-CoA + FAD <=> trans-Dec-2-enoyl-CoA + FADH2 (R04754, EC 1.3.8.7, 1.3.8.8). Catalysed by acyl-CoA dehydrogenase: DVR09_00235, DVR09_00915, DVR09_04350, DVR09_05450, DVR09_08075, DVR09_14010; long-chain-acyl-CoA dehydrogenase: DVR09_13015.
14) trans-Dec-2-enoyl-CoA <=> (S)-Hydroxydecanoyl-CoA. (S)-Hydroxydecanoyl-CoA <=> trans-Dec-2-enoyl-CoA + H2O (R04744, EC 4.2.1.17). Catalysed by enoyl-CoA hydratase: DVR09_04765.
15) (S)-Hydroxydecanoyl-CoA <=> 3-Oxodecanoyl-CoA. (S)-Hydroxydecanoyl-CoA + NAD+ <=> 3-Oxodecanoyl-CoA + NADH + H+ (R04743, EC 1.1.1.35). Catalysed by 3-hydroxyacyl-CoA dehydrogenase: DVR09_13540.
16) 3-Oxodecanoyl-CoA <=> Octanoyl-CoA + Acetyl-CoA. Octanoyl-CoA + Acetyl-CoA <=> CoA + 3-Oxodecanoyl-CoA (R03778, EC 2.3.1.16). Catalysed by acetyl-CoA acyltransferase: DVR09_01695, DVR09_06025.
17) Octanoyl-CoA => trans-Oct-2-enoyl-CoA. Octanoyl-CoA + FAD <=> trans-Oct-2-enoyl-CoA + FADH2 (R03777, EC 1.3.8.7, 1.3.8.8). Catalysed by acyl-CoA dehydrogenase: DVR09_00235, DVR09_00915, DVR09_04350, DVR09_05450, DVR09_08075, DVR09_14010; long-chain-acyl-CoA dehydrogenase: DVR09_13015.
18) trans-Oct-2-enoyl-CoA <=> (S)-3-Hydroxyoctanoyl-CoA. (S)-3-Hydroxyoctanoyl-CoA <=> trans-Oct-2-enoyl-CoA + H2O (R04746, EC 4.2.1.17). Catalysed by enoyl-CoA hydratase: DVR09_04765.
19) (S)-3-Hydroxyoctanoyl-CoA <=> 3-Oxooctanoyl-CoA. (S)-3-Hydroxyoctanoyl-CoA + NAD+ <=> 3-Oxooctanoyl-CoA + NADH + H+ (R04745, EC 1.1.1.35). Catalysed by 3-hydroxyacyl-CoA dehydrogenase: DVR09_13540.
20) 3-Oxooctanoyl-CoA <=> Hexanoyl-CoA + Acetyl-CoA. Hexanoyl-CoA + Acetyl-CoA <=> CoA + 3-Oxooctanoyl-CoA (R04747, EC 2.3.1.16). Catalysed by acetyl-CoA acyltransferase: DVR09_01695, DVR09_06025.
21) Hexanoyl-CoA => trans-Hex-2-enoyl-CoA. Hexanoyl-CoA + FAD <=> trans-Hex-2-enoyl-CoA + FADH2 (R04751, EC 1.3.8.7, 1.3.8.8). Catalysed by acyl-CoA dehydrogenase: DVR09_00235, DVR09_00915, DVR09_04350, DVR09_05450, DVR09_08075, DVR09_14010; long-chain-acyl-CoA dehydrogenase: DVR09_13015.
22) trans-Hex-2-enoyl-CoA <=> (S)-Hydroxyhexanoyl-CoA. (S)-Hydroxyhexanoyl-CoA <=> trans-Hex-2-enoyl-CoA + H2O (R04749, EC 4.2.1.17). Catalysed by enoyl-CoA hydratase: DVR09_04765.
23) (S)-Hydroxyhexanoyl-CoA <=> 3-Oxohexanoyl-CoA. (S)-Hydroxyhexanoyl-CoA + NAD+ <=> 3-Oxohexanoyl-CoA + NADH + H+ (R04748, EC 1.1.1.35). Catalysed by 3-hydroxyacyl-CoA dehydrogenase: DVR09_13540.
24) 3-Oxohexanoyl-CoA <=> Butanoyl-CoA + Acetyl-CoA. Acetyl-CoA + Butanoyl-CoA <=> CoA + 3-Oxohexanoyl-CoA (R01177, EC 2.3.1.16, 2.3.1.9). Catalysed by acetyl-CoA C-acetyltransferase: DVR09_01640, DVR09_01695, DVR09_05465, DVR09_05505, DVR09_05510, DVR09_06025, DVR09_08175, DVR09_10315, DVR09_13025.
25) Butanoyl-CoA => Crotonoyl-CoA. Butanoyl-CoA + FAD <=> FADH2 + Crotonoyl-CoA (R01175, EC 1.3.8.7). Catalysed by acyl-CoA dehydrogenase: DVR09_00235, DVR09_00915, DVR09_04350, DVR09_05450, DVR09_08075, DVR09_14010.
26) Crotonoyl-CoA <=> (S)-3-Hydroxybutanoyl-CoA. (S)-3-Hydroxybutanoyl-CoA <=> Crotonoyl-CoA + H2O (R03026, EC 4.2.1.17). Catalysed by enoyl-CoA hydratase: DVR09_04765.
27) (S)-3-Hydroxybutanoyl-CoA <=> Acetoacetyl-CoA. (S)-3-Hydroxybutanoyl-CoA + NAD+ <=> Acetoacetyl-CoA + NADH + H+ (R01975, EC 1.1.1.35). Catalysed by 3-hydroxyacyl-CoA dehydrogenase: DVR09_13540.
28) Acetoacetyl-CoA <=> Acetyl-CoA. 2 Acetyl-CoA <=> CoA + Acetoacetyl-CoA (R00238, EC 2.3.1.16, 2.3.1.9). Catalysed by acetyl-CoA C-acetyltransferase: DVR09_01640, DVR09_01695, DVR09_05465, DVR09_05505, DVR09_05510, DVR09_06025, DVR09_08175, DVR09_10315, DVR09_13025.

Further reactions:
- Hexadecanoic acid <=> Palmitoyl-CoA. ATP + Hexadecanoic acid + CoA <=> AMP + Palmitoyl-CoA + Diphosphate (R01280, EC 6.2.1.3). Catalysed by long-chain-fatty-acid---CoA ligase: DVR09_02525, DVR09_02900.
- Glutaryl-CoA => Crotonoyl-CoA. Glutaryl-CoA + FAD <=> FADH2 + Crotonoyl-CoA + CO2 (R02487, EC 1.3.8.6). Catalysed by glutaryl-CoA dehydrogenase: DVR09_12995.
- Primary alcohol <=> Aldehyde. Primary alcohol + NAD+ <=> Aldehyde + NADH + H+ (R00623, EC 1.1.1.1). Catalysed by S-(hydroxymethyl)glutathione dehydrogenase / alcohol dehydrogenase: DVR09_00240, DVR09_14475.
- Aldehyde <=> Fatty acid. Aldehyde + NAD+ + H2O <=> Fatty acid + NADH + H+ (R00631, EC 1.2.1.3). Catalysed by aldehyde dehydrogenase (NAD+): DVR09_04360.
- Oxidized rubredoxin => Reduced rubredoxin. 2 Reduced rubredoxin + NAD+ + H+ <=> 2 Oxidized rubredoxin + NADH (R02000, EC 1.18.1.3). Catalysed by 3-phenylpropionate/trans-cinnamate dioxygenase ferredoxin reductase component: DVR09_01925.

Modules complete in this genome:
- beta-Oxidation, acyl-CoA synthesis (M00086)
- beta-Oxidation (M00087)
